N-Glycan biosynthesis - Vespa crabro (European hornet)
KEGG pathway vcrb00510
Organism: Vespa crabro (European hornet) (Eukaryotes > Animals > Insects > Hymenoptera)
Projected from a reference pathway through KEGG orthologs, so not all of it need apply to this organism.
Class: Metabolism > Glycan biosynthesis and metabolism

N-glycans or asparagine-linked glycans are major constituents of glycoproteins in eukaryotes. N-glycans are covalently attached to asparagine with the consensus sequence of Asn-X-Ser/Thr by an N-glycosidic bond, GlcNAc b1- Asn. Biosynthesis of N-glycans begins on the cytoplasmic face of the ER membrane with the transferase reaction of UDP-GlcNAc and the lipid-like precursor P-Dol (dolichol phosphate) to generate GlcNAc a1- PP-Dol. After sequential addition of monosaccharides by ALG glycosyltransferases, the N-glycan precursor is attached by the OST (oligosaccharyltransferase) complex to the polypeptide chain that is being synthesized and translocated through the ER membrane. The protein-bound N-glycan precursor is subsequently trimmed, extended, and modified in the ER and Golgi by a complex series of reactions catalyzed by membrane-bound glycosidases and glycosyltransferases. N-glycans thus synthesized are classified into three types: high-mannose type, complex type, and hybrid type. Defects in N-glycan biosynthesis lead to a variety of human diseases known as congenital disorders of glycosylation.

N-glycan precursor biosynthesis (module M00055, complete in this genome):
(1) Dolichyl phosphate => N-Acetyl-D-glucosaminyldiphosphodolichol. UDP-N-acetyl-alpha-D-glucosamine + Dolichyl phosphate <=> UMP + N-Acetyl-D-glucosaminyldiphosphodolichol (R05969, EC 2.7.8.15). Catalysed by UDP-N-acetylglucosamine--dolichyl-phosphate N-acetylglucosaminephosphotransferase: Alg7 (124423002).
(2) N-Acetyl-D-glucosaminyldiphosphodolichol => N,N'-Chitobiosyldiphosphodolichol. UDP-N-acetyl-D-glucosamine + N-Acetyl-D-glucosaminyldiphosphodolichol <=> UDP + N,N'-Chitobiosyldiphosphodolichol (R05970, EC 2.4.1.141). Catalysed by beta-1,4-N-acetylglucosaminyltransferase: Alg13 (124428126); beta-1,4-N-acetylglucosaminyltransferase: Alg14 (124430952).
(3) N,N'-Chitobiosyldiphosphodolichol => (GlcNAc)2 (Man)1 (PP-Dol)1. GDP-D-mannose + N,N'-Chitobiosyldiphosphodolichol <=> GDP + G00003 (R05972, EC 2.4.1.142). Catalysed by beta-1,4-mannosyltransferase: 124424885.
(4) (GlcNAc)2 (Man)1 (PP-Dol)1 => (GlcNAc)2 (Man)2 (PP-Dol)1. GDP-D-mannose + G00003 <=> GDP + G00004 (R05973, EC 2.4.1.132). Catalysed by alpha-1,3/alpha-1,6-mannosyltransferase: Alg2 (124424519).
(5) (GlcNAc)2 (Man)2 (PP-Dol)1 => (GlcNAc)2 (Man)3 (PP-Dol)1. GDP-D-mannose + G00004 <=> GDP + G00005 (R06238, EC 2.4.1.257). Catalysed by alpha-1,3/alpha-1,6-mannosyltransferase: Alg2.
(6) (GlcNAc)2 (Man)3 (PP-Dol)1 => (GlcNAc)2 (Man)4 (PP-Dol)1. G00005 + GDP-D-mannose <=> G10526 + GDP (R06127, EC 2.4.1.131). Catalysed by alpha-1,2-mannosyltransferase: Alg11 (124424068).
(7) (GlcNAc)2 (Man)4 (PP-Dol)1 => (GlcNAc)2 (Man)5 (PP-Dol)1. G10526 + GDP-D-mannose <=> G00006 + GDP (R06128, EC 2.4.1.131). Catalysed by alpha-1,2-mannosyltransferase: Alg11.
(8) (GlcNAc)2 (Man)5 (PP-Dol)1 => (GlcNAc)2 (Man)6 (PP-Dol)1. Dolichyl phosphate D-mannose + G00006 <=> Dolichyl phosphate + G10595 (R06258, EC 2.4.1.258). Catalysed by alpha-1,3-mannosyltransferase: Alg3 (124424123).
(9) (GlcNAc)2 (Man)6 (PP-Dol)1 => (GlcNAc)2 (Man)7 (PP-Dol)1. Dolichyl phosphate D-mannose + G10595 <=> Dolichyl phosphate + G10596 (R06259, EC 2.4.1.259). Catalysed by alpha-1,2-mannosyltransferase: Alg9 (124427819).
(10) (GlcNAc)2 (Man)7 (PP-Dol)1 => (GlcNAc)2 (Man)8 (PP-Dol)1. Dolichyl phosphate D-mannose + G10596 <=> Dolichyl phosphate + G10597 (R06260, EC 2.4.1.260). Catalysed by alpha-1,6-mannosyltransferase: Alg12 (124426056).
(11) (GlcNAc)2 (Man)8 (PP-Dol)1 => (GlcNAc)2 (Man)9 (PP-Dol)1. Dolichyl phosphate D-mannose + G10597 <=> Dolichyl phosphate + G00007 (R06261, EC 2.4.1.261). Catalysed by alpha-1,2-mannosyltransferase: Alg9.
(12) From the substrate of step 1: Dolichyl phosphate => Dolichyl beta-D-glucosyl phosphate. UDP-glucose + Dolichyl phosphate <=> UDP + Dolichyl beta-D-glucosyl phosphate (R01005, EC 2.4.1.117). Catalysed by dolichyl-phosphate beta-glucosyltransferase: wol (124425698).
(13) Dolichyl beta-D-glucosyl phosphate + (GlcNAc)2 (Man)9 (PP-Dol)1 => (Glc)1 (GlcNAc)2 (Man)9 (PP-Dol)1. Dolichyl D-glucosyl phosphate + G00007 <=> Dolichyl phosphate + G10598 (R06262, EC 2.4.1.267). Catalysed by alpha-1,3-glucosyltransferase: 124429929.
(14) (Glc)1 (GlcNAc)2 (Man)9 (PP-Dol)1 => (Glc)2 (GlcNAc)2 (Man)9 (PP-Dol)1. Dolichyl D-glucosyl phosphate + G10598 <=> Dolichyl phosphate + G10599 (R06263, EC 2.4.1.265). Catalysed by alpha-1,3-glucosyltransferase: xit (124432243).
(15) (Glc)2 (GlcNAc)2 (Man)9 (PP-Dol)1 => (Glc)3 (GlcNAc)2 (Man)9 (PP-Dol)1. Dolichyl D-glucosyl phosphate + G10599 <=> Dolichyl phosphate + G00008 (R06264, EC 2.4.1.256). Catalysed by alpha-1,2-glucosyltransferase: Alg10 (124424419).

N-glycan precursor trimming (module M00073, complete in this genome):
(1) (Glc)3 (GlcNAc)2 (Man)9 (Asn)1 => (Glc)2 (GlcNAc)2 (Man)9 (Asn)1. H2O + G00009 <=> beta-D-Glucose + G00171 (R05979, EC 3.2.1.106). Catalysed by mannosyl-oligosaccharide glucosidase: GCS1 (124422441).
(2) (Glc)2 (GlcNAc)2 (Man)9 (Asn)1 => (Glc)1 (GlcNAc)2 (Man)9 (Asn)1. H2O + G00171 <=> D-Glucose + G00010 (R05980, EC 3.2.1.207). Catalysed by mannosyl-oligosaccharide alpha-1,3-glucosidase: GCS2alpha (124428016), 124428017.
(3) (Glc)1 (GlcNAc)2 (Man)9 (Asn)1 => (GlcNAc)2 (Man)9 (Asn)1. H2O + G00010 <=> D-Glucose + G00011 (R05981, EC 3.2.1.207). Catalysed by mannosyl-oligosaccharide alpha-1,3-glucosidase: GCS2alpha, 124428017.
(4) (GlcNAc)2 (Man)9 (Asn)1 => (GlcNAc)2 (Man)8 (Asn)1. H2O + G00011 <=> D-Mannose + G10694 (R06722, EC 3.2.1.209). Catalysed by endoplasmic reticulum Man9GlcNAc2 1,2-alpha-mannosidase: alpha-Man-Ib (124431711).
(5) (GlcNAc)2 (Man)8 (Asn)1 => (GlcNAc)2 (Man)5 (Asn)1. G10694 + 3 H2O <=> G00012 + 3 D-Mannose (R12479, EC 3.2.1.113). Catalysed by mannosyl-oligosaccharide alpha-1,2-mannosidase: 124424923.

N-glycan biosynthesis, complex type (module M00075, partly present):
(1) (GlcNAc)3 (Man)5 (Asn)1 => (GlcNAc)3 (Man)3 (Asn)1. G00013 + 2 H2O <=> G00014 + 2 alpha-D-Mannose (R05984, EC 3.2.1.114). Catalysed by alpha-mannosidase II: alpha-Man-IIa (124430970).
(2) (GlcNAc)3 (Man)3 (Asn)1 => (GlcNAc)4 (Man)3 (Asn)1. UDP-N-acetyl-D-glucosamine + G00014 <=> UDP + G00015 (R05985, EC 2.4.1.143). Catalysed by alpha-1,6-mannosyl-glycoprotein beta-1,2-N-acetylglucosaminyltransferase: Mgat2 (124428849).
(3) (GlcNAc)4 (Man)3 (Asn)1 => (GlcNAc)5 (Man)3 (Asn)1. UDP-N-acetyl-D-glucosamine + G00015 <=> UDP + G00019 (R05986, EC 2.4.1.144). Catalysed by beta-1,4-mannosyl-glycoprotein beta-1,4-N-acetylglucosaminyltransferase: Mgat3 (124422985).
(4) From the product of step 2: (GlcNAc)4 (Man)3 (Asn)1 => (GlcNAc)5 (Man)3 (Asn)1. UDP-N-acetyl-D-glucosamine + G00015 <=> UDP + G00020 (R05987, EC 2.4.1.145). Catalysed by alpha-1,3-mannosylglycoprotein beta-1,4-N-acetylglucosaminyltransferase A/B: Mgat4a (124432925).
(5) (GlcNAc)5 (Man)3 (Asn)1 => (GlcNAc)6 (Man)3 (Asn)1. Reaction R05991. No gene is listed for this step.
(6) (GlcNAc)6 (Man)3 (Asn)1 => (GlcNAc)7 (Man)3 (Asn)1. Reaction R05992. No gene is listed for this step.
(7) From the product of step 2: (GlcNAc)4 (Man)3 (Asn)1 => Core fucose. GDP-L-fucose + G00015 <=> GDP + Core fucose (R05988, EC 2.4.1.68). Catalysed by glycoprotein 6-alpha-L-fucosyltransferase: FucT6 (124428659).
(8) Core fucose => (Gal)2 (GlcNAc)4 (LFuc)1 (Man)3 (Asn)1. Reaction R05989. No gene is listed for this step.
(9) (Gal)2 (GlcNAc)4 (LFuc)1 (Man)3 (Asn)1 => DS 3. Reaction R05990. No gene is listed for this step.

Further reactions:
* (Glc)3 (GlcNAc)2 (Man)9 (PP-Dol)1 + Protein asparagine => Dolichyl diphosphate + (Glc)3 (GlcNAc)2 (Man)9 (Asn)1. Protein asparagine + G00008 <=> Dolichyl diphosphate + G00009 (R05976, EC 2.4.99.18). Catalysed by dolichyl-diphosphooligosaccharide---protein glycosyltransferase: Stt3A (124428292), Stt3B (124431040); dolichyl-diphosphooligosaccharide---protein glycosyltransferase subunit 1 (ribophorin I): Rpn1 (124425803); dolichyl-diphosphooligosaccharide---protein glycosyltransferase subunit 2 (ribophorin II): OstDelta (124423414); dolichyl-diphosphooligosaccharide---protein glycosyltransferase subunit DAD1/OST2: Dad1 (124430502); dolichyl-diphosphooligosaccharide---protein glycosyltransferase subunit DDOST/WBP1: Ost48 (124424793); dolichyl-diphosphooligosaccharide---protein glycosyltransferase subunit MAGT1/TUSC3: Ostgamma (124433082); oligosaccharyltransferase complex subunit OSTC: 124432900; transmembrane protein 258: kud (124421730); dolichyl-diphosphooligosaccharide--protein glycosyltransferase subunit KCP2: 124428481.
* Dolichol => Dolichyl phosphate. CTP + Dolichol <=> CDP + Dolichyl phosphate (R01018, EC 2.7.1.108). Catalysed by dolichol kinase: Dolk (124431141).
* GDP-mannose + Dolichyl phosphate => Dolichyl phosphate D-mannose. GDP-mannose + Dolichyl phosphate <=> GDP + Dolichyl phosphate D-mannose (R01009, EC 2.4.1.83). Catalysed by dolichol-phosphate mannosyltransferase: Dpm1 (124425079); dolichol-phosphate mannosyltransferase subunit 3: Dpm3 (124430221).
* (GlcNAc)2 (Man)5 (Asn)1 => (GlcNAc)3 (Man)5 (Asn)1. UDP-N-acetyl-D-glucosamine + G00012 <=> UDP + G00013 (R05983, EC 2.4.1.101). Catalysed by alpha-1,3-mannosyl-glycoprotein beta-1,2-N-acetylglucosaminyltransferase: Mgat1 (124423555).
* Dolichyl diphosphate => Dolichyl phosphate. Dolichyl diphosphate + H2O <=> Dolichyl phosphate + Orthophosphate (R01004, EC 3.6.1.43). Catalysed by dolichyldiphosphatase: 124421547.
* Polyprenol => Dolichol. Dolichol + NADP+ <=> Polyprenol + NADPH + H+ (R12299, EC 1.3.1.94). Catalysed by 3-oxo-5-alpha-steroid 4-dehydrogenase 3 / polyprenol reductase: 124422507, 124422509.
* ditrans,polycis-Polyprenal => Dolichal. Dolichal + NADP+ <=> ditrans,polycis-Polyprenal + NADPH + H+ (R13444, EC 1.3.1.94). Catalysed by 3-oxo-5-alpha-steroid 4-dehydrogenase 3 / polyprenol reductase: 124422507, 124422509.

Interactions and regulation (reference wiring, genes placed by orthology):
* alpha-Man-Ib is linked to 124424923 [MAN1A_C] (relation type not given).
* 124424923 [MAN1A_C] is linked to Mgat1 (relation type not given).

Compounds on the reference map, across all species:
GDP-mannose; Dolichyl phosphate; Dolichol; Dolichyl diphosphate; Dolichyl beta-D-glucosyl phosphate; Protein asparagine; Dolichyl phosphate D-mannose; Polyprenol; N-Acetyl-D-glucosaminyldiphosphodolichol; N,N'-Chitobiosyldiphosphodolichol; (GlcNAc)2 (Man)1 (PP-Dol)1; (GlcNAc)2 (Man)2 (PP-Dol)1; (GlcNAc)2 (Man)3 (PP-Dol)1; (GlcNAc)2 (Man)5 (PP-Dol)1; (GlcNAc)2 (Man)9 (PP-Dol)1; (Glc)3 (GlcNAc)2 (Man)9 (PP-Dol)1; (Glc)3 (GlcNAc)2 (Man)9 (Asn)1; (Glc)1 (GlcNAc)2 (Man)9 (Asn)1; (GlcNAc)2 (Man)9 (Asn)1; (GlcNAc)2 (Man)5 (Asn)1; (GlcNAc)3 (Man)5 (Asn)1; (GlcNAc)3 (Man)3 (Asn)1; (GlcNAc)4 (Man)3 (Asn)1; Core fucose; (Gal)2 (GlcNAc)4 (LFuc)1 (Man)3 (Asn)1; DS 3; (GlcNAc)5 (Man)3 (Asn)1; (GlcNAc)5 (Man)3 (Asn)1; (GlcNAc)6 (Man)3 (Asn)1; (GlcNAc)7 (Man)3 (Asn)1; (Glc)2 (GlcNAc)2 (Man)9 (Asn)1; (GlcNAc)2 (Man)4 (PP-Dol)1; (GlcNAc)2 (Man)6 (PP-Dol)1; (GlcNAc)2 (Man)7 (PP-Dol)1; (GlcNAc)2 (Man)8 (PP-Dol)1; (Glc)1 (GlcNAc)2 (Man)9 (PP-Dol)1; (Glc)2 (GlcNAc)2 (Man)9 (PP-Dol)1; (GlcNAc)2 (Man)8 (Asn)1

Modules complete in this genome:
* N-glycan precursor biosynthesis (M00055)
* N-glycosylation by oligosaccharyltransferase (M00072)
* N-glycan precursor trimming (M00073)

Related pathways:
* Fructose and mannose metabolism; Other glycan degradation; Various types of N-glycan biosynthesis; Mannose type O-glycan biosynthesis; Amino sugar and nucleotide sugar metabolism; Glycosylphosphatidylinositol (GPI)-anchor biosynthesis; Terpenoid backbone biosynthesis
